# Protein translocation > chloroplast > thylakoid membrane Tat translocation system > component HCF106

Organism: Tarenaya hassleriana
Source: MapMan bin assignment (PLAZA 5.0)

Genes assigned to this bin (1):
- THA.LOC104825106

Identifier: 23.1.6.3
Parent bin: Protein translocation > chloroplast > thylakoid membrane Tat translocation system
